RrC4621_p1 targets (part 3 of 3)
Raphanus raphanistrum, PlantRegMap

Method: promoter scan with the factor's binding motif, no further support

Genes with the motif in their promoter, continued:
RrC30751_p1 RrC2704_p1 RrC31916_p1 RrC6114_p4 RrC1983_p4 RrC23325_p1 RrC3356_p2 RrC538_p4 RrC6873_p1 RrC9188_p1 RrC10363_p1 RrC949_p6 RrC9908_p1 RrC358_p4 RrC4478_p2 RrC254_p3 RrC1217_p5 RrC2736_p2 RrC451_p7 RrC4097_p1 RrC3906_p3 RrC6552_p2 RrC6836_p3 RrC2183_p1 RrC10992_p2
RrC1025_p2 RrC1791_p2 RrC24632_p1 RrC6361_p3 RrC42_p2 RrC16455_p1 RrC23550_p1 RrC1743_p6 RrC9136_p1 RrC8503_p1 RrC10685_p1 RrC66_p5 RrC9866_p1 RrC1406_p5 RrC89_p8 RrC937_p5 RrC5317_p1 RrC12661_p1 RrC15348_p1 RrC781_p6 RrC18900_p1 RrC35913_p1 RrC4140_p1 RrC7274_p1 RrC1050_p1
RrC16523_p1 RrC11684_p1 RrC4371_p1 RrC25093_p2 RrC777_p7 RrC15_p5 RrC67_p7 RrC1021_p1 RrC2978_p1 RrC295_p7 RrC273_p4 RrC9454_p2 RrC5148_p2 RrC3062_p2 RrC4904_p5 RrC3924_p1 RrC11220_p1 RrC8031_p2 RrC6204_p1 RrC1372_p2 RrC3943_p2 RrC1543_p3 RrC6651_p1 RrC17941_p1 RrC6932_p2
RrC8488_p1 RrC19434_p1 RrC98_p13 RrC4470_p6 RrC10253_p1 RrC5551_p1 RrC900_p7 RrC3898_p2 RrC561_p4 RrC25942_p1 RrC3662_p1 RrC3811_p3 RrC20098_p1 RrC517_p5 RrC7587_p1 RrC686_p9 RrC6286_p2 RrC48_p16 RrC13667_p1 RrC9424_p2 RrC8346_p1 RrC8734_p1 RrC18864_p1 RrC53544_p1 RrC19367_p1
RrC807_p2 RrC506_p7 RrC8465_p1 RrC28366_p1 RrC4286_p1 RrC2651_p1 RrC8406_p2 RrC24489_p1 RrC2619_p1 RrC6400_p1 RrC9332_p1 RrC6855_p3 RrC9405_p1 RrC554_p7 RrC1881_p4 RrC14786_p1 RrC398_p2 RrC1233_p7 RrC12225_p1 RrC215_p1 RrC28507_p1 RrC77_p14 RrC1993_p3 RrC4661_p3 RrC12902_p1
RrC595_p6 RrC8263_p1 RrC1306_p3 RrC3572_p2 RrC55_p3 RrC2951_p2 RrC3088_p2 RrC1397_p5 RrC1421_p2 RrC7531_p1 RrC33_p4 RrC2076_p2 RrC16497_p1 RrC7733_p2 RrC3691_p1 RrC416_p8 RrC343_p5 RrC1134_p1 RrC131_p1 RrC314_p10 RrC10075_p1 RrC51575_p1 RrC18015_p1 RrC2373_p5 RrC21561_p1
RrC32257_p1 RrC729_p3 RrC13336_p1 RrC10265_p1 RrC342_p4 RrC4210_p1 RrC6044_p1 RrC48_p3 RrC8740_p1 RrC1406_p2 RrC14844_p1 RrC876_p4 RrC4039_p4 RrC4958_p1 RrC3995_p4 RrC3070_p2 RrC57253_p1 RrC3516_p3 RrC4_p24 RrC7765_p2 RrC999_p2 RrC8672_p1 RrC730_p4 RrC15916_p1 RrC16566_p1
RrC11778_p2 RrC3868_p2 RrC1552_p7 RrC14717_p1 RrC11914_p1 RrC801_p4 RrC18181_p1 RrC4611_p1 RrC6625_p2 RrC14212_p2 RrC5034_p2 RrC5422_p1 RrC321_p4 RrC10240_p1 RrC6916_p1 RrC520_p1 RrC10665_p1 RrC22120_p1 RrC18904_p1 RrC5840_p2 RrC13472_p1 RrC2963_p3 RrC14897_p2 RrC8991_p1 RrC447_p3
RrC4688_p1 RrC13721_p1 RrC15012_p1 RrC8358_p2 RrC1888_p3 RrC4658_p2 RrC377_p9 RrC3959_p4 RrC13522_p1 RrC5535_p2 RrC13091_p1 RrC29391_p1 RrC1489_p7 RrC3067_p2 RrC7235_p2 RrC240_p3 RrC7114_p2 RrC1303_p6 RrC4911_p2 RrC1873_p3 RrC5656_p2 RrC14454_p1 RrC249_p4 RrC2970_p1 RrC15748_p2
RrC11388_p1 RrC348_p6 RrC530_p3 RrC10422_p1 RrC16_p6 RrC356_p2 RrC1804_p1 RrC36215_p1 RrC3120_p2 RrC98_p8 RrC34315_p1 RrC38_p11 RrC22908_p1 RrC20866_p1 RrC21986_p1 RrC70_p4 RrC14261_p2 RrC7186_p2 RrC767_p4 RrC128_p5 RrC620_p3 RrC16491_p2 RrC372_p2 RrC2862_p2 RrC4193_p3
RrC7261_p4 RrC7793_p1 RrC23650_p1 RrC4966_p1 RrC17138_p1 RrC86_p14 RrC501_p6 RrC15555_p1 RrC4195_p6 RrC3378_p3 RrC337_p3 RrC1047_p1 RrC9702_p1 RrC701_p10 RrC765_p5 RrC2866_p3 RrC962_p5 RrC5585_p3 RrC2484_p1 RrC18821_p1 RrC9_p12 RrC1337_p1 RrC14317_p1 RrC4661_p1 RrC17193_p1
RrC1605_p4 RrC11718_p2 RrC7167_p2 RrC544_p2 RrC15723_p1 RrC4959_p2 RrC10937_p1 RrC14923_p1 RrC7774_p1 RrC307_p9 RrC4911_p1 RrC341_p3 RrC15685_p1 RrC1359_p2 RrC1739_p2 RrC86_p5 RrC13606_p1 RrC6013_p2 RrC3816_p3 RrC418_p8 RrC6204_p2 RrC4102_p4 RrC21647_p1 RrC10733_p1 RrC568_p2
RrC174_p11 RrC790_p2 RrC2296_p1 RrC178_p9 RrC19386_p1 RrC7049_p1 RrC563_p9 RrC6230_p2 RrC2946_p1 RrC3551_p1 RrC742_p3 RrC467_p3 RrC139_p4 RrC4649_p4 RrC2689_p2 RrC24434_p1 RrC4812_p3 RrC800_p7 RrC19941_p2 RrC257_p1 RrC14592_p1 RrC4302_p3 RrC1778_p3 RrC1870_p5 RrC20661_p1
RrC1310_p6 RrC2600_p6 RrC1472_p4 RrC530_p4 RrC38923_p1 RrC16393_p1 RrC10438_p3 RrC29_p2 RrC921_p4 RrC3984_p1 RrC174_p9 RrC9409_p1 RrC795_p2 RrC4994_p2 RrC40_p10 RrC5654_p2 RrC2245_p1 RrC1346_p3 RrC1912_p1 RrC3418_p3 RrC866_p2 RrC4102_p2 RrC418_p4 RrC53970_p1 RrC991_p2
RrC1656_p1 RrC8777_p2 RrC13653_p2 RrC1415_p5 RrC706_p3 RrC7796_p1 RrC25493_p1 RrC3142_p3 RrC159_p8 RrC624_p8 RrC310_p9 RrC4433_p3 RrC1153_p6 RrC7542_p1 RrC3105_p3 RrC22041_p1 RrC633_p5 RrC4304_p3 RrC25204_p1 RrC12761_p3 RrC7631_p2 RrC19045_p1 RrC1548_p1 RrC19977_p1 RrC863_p3
RrC13_p10 RrC97_p4 RrC1836_p6 RrC2944_p4 RrC11937_p2 RrC16517_p1 RrC5943_p1 RrC272_p2 RrC179_p5 RrC419_p4 RrC15422_p1 RrC17936_p1 RrC289_p7 RrC290_p7 RrC304_p3 RrC19747_p2 RrC6461_p1 RrC3264_p1 RrC7473_p1 RrC718_p4 RrC27441_p1 RrC2816_p1 RrC3062_p3 RrC913_p1 RrC576_p3
RrC25116_p1 RrC2102_p4 RrC1974_p2 RrC2002_p4 RrC40645_p1 RrC61700_p1 RrC17108_p1 RrC2110_p3 RrC24707_p1 RrC233_p10 RrC4346_p1 RrC21753_p1 RrC10313_p1 RrC322_p4 RrC9048_p1 RrC19533_p1 RrC19651_p1 RrC415_p2 RrC4959_p1 RrC1311_p3 RrC23969_p1 RrC2910_p4 RrC24330_p1 RrC5948_p1 RrC6195_p2
RrC2215_p3 RrC12783_p1 RrC636_p8 RrC8427_p2 RrC261_p4 RrC10460_p1 RrC6831_p1 RrC10456_p1 RrC14693_p1 RrC14583_p1 RrC26483_p1 RrC2234_p3 RrC295_p8 RrC15931_p1 RrC10371_p1 RrC4306_p1 RrC308_p3 RrC5418_p2 RrC9114_p2 RrC2090_p5 RrC2383_p2 RrC22486_p1 RrC25533_p1 RrC1033_p1 RrC32441_p1
RrC15939_p2 RrC28432_p1 RrC38182_p1 RrC13595_p1 RrC5889_p1 RrC918_p2 RrC14207_p1 RrC13331_p1 RrC9791_p2 RrC17048_p1 RrC7746_p1 RrC1271_p2 RrC5949_p2 RrC3415_p3 RrC6631_p1 RrC11751_p1 RrC5721_p2 RrC27730_p1 RrC863_p1 RrC3253_p3 RrC11935_p2 RrC15734_p1 RrC3217_p1 RrC198_p5 RrC1982_p2
RrC7293_p1 RrC2344_p4 RrC11289_p1 RrC1762_p4 RrC576_p2 RrC1172_p2 RrC3258_p3 RrC16312_p1 RrC7014_p1 RrC3722_p2 RrC815_p2 RrC34881_p1 RrC18674_p1 RrC30_p7 RrC2368_p1 RrC55_p10 RrC2003_p3 RrC623_p1 RrC864_p5 RrC4995_p1 RrC14531_p1 RrC740_p5 RrC5132_p3 RrC173_p9 RrC11715_p2
RrC2272_p1 RrC2188_p3 RrC1189_p1 RrC3945_p4 RrC5990_p1 RrC1370_p3 RrC2282_p4 RrC10993_p1 RrC21465_p1 RrC393_p3 RrC694_p3 RrC118_p4 RrC458_p6 RrC7127_p2 RrC18296_p1 RrC28811_p1 RrC8685_p2 RrC15700_p1 RrC2321_p3 RrC10181_p1 RrC9694_p3 RrC6597_p1 RrC8801_p1 RrC417_p7 RrC952_p1
RrC48_p12 RrC3601_p1 RrC3083_p3 RrC7556_p1 RrC12102_p1 RrC24_p3 RrC3347_p1 RrC1472_p1 RrC6184_p3 RrC684_p4 RrC38_p15 RrC22251_p1 RrC2086_p3 RrC58852_p1 RrC51768_p1 RrC701_p3 RrC4346_p3 RrC3044_p1 RrC12654_p1 RrC4283_p1 RrC1342_p6 RrC1476_p2 RrC6092_p1 RrC12333_p2 RrC3142_p2
RrC19766_p1 RrC21540_p2 RrC7351_p1 RrC5657_p2 RrC1946_p5 RrC1182_p1 RrC15031_p2 RrC1881_p3 RrC418_p2 RrC710_p1 RrC18805_p1 RrC7589_p2 RrC4526_p2 RrC15661_p1 RrC8193_p2 RrC8085_p2 RrC7339_p2 RrC11414_p1 RrC3615_p1 RrC954_p3 RrC5323_p3 RrC1183_p3 RrC11784_p1 RrC13008_p1 RrC20745_p1
RrC2688_p1 RrC19687_p1 RrC437_p1 RrC2292_p6 RrC693_p5 RrC37_p3 RrC32308_p1 RrC19662_p1 RrC7_p9 RrC4761_p3 RrC2697_p6 RrC126_p9 RrC284_p7 RrC7728_p1 RrC56285_p1 RrC6064_p2 RrC1883_p3 RrC2860_p1 RrC26050_p1 RrC6071_p2 RrC28_p11 RrC1345_p2 RrC1886_p6 RrC2779_p2 RrC4314_p4
RrC1402_p4 RrC21897_p1 RrC26209_p1 RrC1484_p6 RrC411_p3 RrC4990_p1 RrC8010_p3 RrC257_p5 RrC1074_p1 RrC14962_p1 RrC28179_p1 RrC16910_p2 RrC234_p7 RrC14711_p1 RrC1374_p4 RrC251_p2 RrC276_p3 RrC17_p6 RrC16623_p2 RrC21319_p1 RrC2228_p2 RrC77_p11 RrC35437_p1 RrC45208_p1 RrC3810_p2
RrC23066_p1 RrC936_p1 RrC101_p7 RrC1537_p1 RrC1994_p2 RrC173_p12 RrC7288_p2 RrC5666_p2 RrC7798_p1 RrC9585_p1 RrC26591_p1 RrC6677_p2 RrC94_p5 RrC11221_p3 RrC4264_p3 RrC6076_p2 RrC42588_p1 RrC21727_p1 RrC4073_p1 RrC16793_p1 RrC14388_p1 RrC874_p2 RrC11475_p1 RrC5311_p1 RrC7261_p3
RrC7837_p2 RrC4719_p1 RrC4474_p3 RrC545_p5 RrC3163_p1 RrC10630_p1 RrC416_p6 RrC3177_p4 RrC2290_p3 RrC3094_p2 RrC2536_p2 RrC1854_p4 RrC7807_p2 RrC68_p1 RrC11980_p1 RrC4091_p1 RrC5810_p1 RrC2646_p1 RrC21279_p1 RrC7012_p2 RrC29_p1 RrC26904_p1 RrC9508_p2 RrC21272_p1 RrC538_p7
RrC48_p9 RrC27748_p1 RrC850_p2 RrC28999_p1 RrC1887_p3 RrC1_p2 RrC139_p1 RrC776_p5 RrC1128_p6 RrC1971_p2 RrC8036_p4 RrC131_p7 RrC5259_p3 RrC16_p14 RrC6413_p2 RrC13004_p1 RrC4574_p3 RrC5413_p1 RrC23761_p1 RrC16992_p2 RrC2451_p6 RrC34245_p1 RrC342_p8 RrC4019_p1 RrC1433_p4
RrC3731_p2 RrC13359_p1 RrC6722_p1 RrC3347_p3 RrC40523_p1 RrC670_p7 RrC826_p5 RrC22568_p1 RrC9015_p2 RrC1691_p3 RrC1481_p3 RrC2090_p4 RrC14127_p2 RrC11283_p1 RrC13928_p1 RrC43025_p1 RrC7745_p2 RrC6612_p5 RrC938_p3 RrC30030_p1 RrC19479_p1 RrC1650_p3 RrC15635_p1 RrC6110_p1 RrC7678_p1
RrC5788_p2 RrC753_p4 RrC1049_p1 RrC13274_p2 RrC1377_p6 RrC546_p8 RrC32435_p1 RrC3487_p2 RrC6240_p2 RrC7128_p1 RrC16801_p1 RrC4511_p6 RrC192_p7 RrC6037_p1 RrC1778_p1 RrC4299_p1 RrC19_p6 RrC16191_p1 RrC1553_p1 RrC4613_p2 RrC621_p2 RrC1051_p5 RrC1495_p3 RrC1497_p6 RrC2013_p4
RrC38436_p1 RrC15518_p1 RrC5926_p3 RrC340_p10 RrC40144_p1 RrC6564_p2 RrC575_p9 RrC5982_p1 RrC1050_p4 RrC2842_p1 RrC4805_p1 RrC618_p3 RrC10008_p1 RrC13261_p3 RrC15976_p1 RrC2001_p2 RrC108_p5 RrC7144_p1 RrC3505_p3 RrC13900_p1 RrC1431_p3 RrC23702_p1 RrC11757_p1 RrC4943_p2 RrC9854_p1
RrC15596_p1 RrC2218_p3 RrC12379_p1 RrC173_p1 RrC1297_p3 RrC11879_p1 RrC8888_p6 RrC275_p1 RrC9814_p1 RrC875_p5 RrC780_p6 RrC18792_p1 RrC70_p8 RrC174_p6 RrC4840_p1 RrC2592_p1 RrC18126_p1 RrC5535_p1 RrC110_p2 RrC15458_p1 RrC4226_p2 RrC4620_p2 RrC3195_p2 RrC126_p5 RrC5275_p2
RrC14975_p1 RrC809_p4 RrC8545_p2 RrC7031_p1 RrC25399_p1 RrC4242_p3 RrC1585_p3 RrC435_p9 RrC1686_p3 RrC16149_p1 RrC23889_p1 RrC7818_p4 RrC1805_p4 RrC23567_p1 RrC7672_p2 RrC645_p1 RrC3284_p5 RrC4_p5 RrC12165_p1 RrC2793_p2 RrC1662_p3 RrC1360_p2 RrC823_p8 RrC12803_p2 RrC1282_p6
RrC7510_p2 RrC368_p2 RrC13064_p2 RrC1366_p3 RrC1026_p4 RrC372_p7 RrC1930_p5 RrC2144_p1 RrC17136_p1 RrC1905_p3 RrC7580_p1 RrC3988_p1 RrC8741_p2 RrC4661_p4 RrC25231_p1 RrC931_p4 RrC719_p3 RrC8252_p1 RrC3499_p2 RrC4103_p1 RrC4279_p3 RrC2447_p1 RrC6799_p1 RrC2461_p3 RrC1117_p1
RrC6610_p1 RrC3253_p4 RrC2727_p2 RrC1522_p5 RrC24521_p1 RrC6664_p3 RrC11110_p1 RrC3561_p3 RrC428_p3 RrC1806_p2 RrC1922_p4 RrC6451_p2 RrC7500_p1 RrC404_p4 RrC571_p4 RrC17254_p1 RrC17010_p2 RrC150_p5 RrC2471_p5 RrC12_p4 RrC8355_p1 RrC3568_p3 RrC63_p16 RrC30885_p1 RrC616_p1
RrC13846_p1 RrC3398_p3 RrC9648_p1 RrC3054_p1 RrC1393_p1 RrC5514_p1 RrC1132_p2 RrC2926_p1 RrC1412_p3 RrC13497_p1 RrC12907_p1 RrC1545_p1 RrC9317_p1 RrC4594_p1 RrC16977_p1 RrC13513_p2 RrC16687_p1 RrC9769_p1 RrC121_p1 RrC583_p2 RrC582_p3 RrC806_p1 RrC5499_p2 RrC13220_p2 RrC23392_p1
RrC3796_p1 RrC2024_p1 RrC29499_p1 RrC965_p4 RrC286_p3 RrC4414_p1 RrC5148_p3 RrC2800_p2 RrC2591_p1 RrC11125_p1 RrC5226_p1 RrC405_p1 RrC203_p2 RrC14237_p1 RrC18862_p1 RrC16464_p1 RrC172_p3 RrC2131_p1 RrC27015_p2 RrC1981_p4 RrC3225_p1 RrC3025_p1 RrC5057_p1 RrC198_p3 RrC8905_p3
RrC7892_p2 RrC17325_p1 RrC17470_p1 RrC213_p3 RrC127_p3 RrC4936_p3 RrC4939_p2 RrC1000_p2 RrC3254_p1 RrC2954_p1 RrC1444_p2 RrC3859_p1 RrC188_p8 RrC1234_p1 RrC525_p7 RrC724_p8 RrC14088_p1 RrC9095_p1 RrC17356_p1 RrC3834_p1 RrC7873_p1 RrC31360_p1 RrC3279_p3 RrC1733_p3 RrC4421_p2
RrC3253_p5 RrC5744_p2 RrC1754_p2 RrC1404_p1 RrC4255_p1 RrC2003_p5 RrC884_p1 RrC3106_p1 RrC2576_p1 RrC672_p4 RrC11852_p1 RrC300_p3 RrC433_p2 RrC1010_p4 RrC9431_p1 RrC1767_p3 RrC2075_p5 RrC12888_p2 RrC110_p11 RrC2151_p1 RrC4554_p2 RrC508_p3 RrC60_p9 RrC3153_p6 RrC5154_p1
RrC23218_p1 RrC11203_p1 RrC3457_p4 RrC360_p1 RrC8072_p2 RrC2899_p3 RrC18791_p1 RrC2236_p1 RrC1416_p3 RrC8334_p1 RrC9382_p2 RrC4289_p2 RrC4465_p4 RrC1531_p6 RrC1990_p1 RrC1976_p2 RrC547_p3 RrC6027_p3 RrC1088_p5 RrC21317_p1 RrC7522_p1 RrC4893_p1 RrC7921_p5 RrC7981_p1 RrC2353_p2
RrC2075_p3 RrC1302_p6 RrC6585_p3 RrC581_p3 RrC7329_p3 RrC22923_p1 RrC5781_p2 RrC6110_p2 RrC5484_p1 RrC15764_p1 RrC3296_p1 RrC5017_p2 RrC2579_p2 RrC5578_p2 RrC4797_p1 RrC8278_p1 RrC4650_p1 RrC2729_p3 RrC6_p3 RrC5839_p3 RrC3861_p4 RrC1034_p7 RrC1579_p2 RrC3519_p2 RrC3923_p4
RrC15946_p2 RrC19125_p1 RrC3914_p1 RrC917_p1 RrC10921_p2 RrC845_p2 RrC5629_p1 RrC4217_p1 RrC5832_p2 RrC4604_p2 RrC5957_p3 RrC2773_p1 RrC2612_p1 RrC6409_p2 RrC1085_p4 RrC8500_p2 RrC1508_p1 RrC9249_p3 RrC2068_p3 RrC8181_p1 RrC4847_p1 RrC4044_p2 RrC4676_p4 RrC2470_p4 RrC9294_p1
RrC5095_p3 RrC1498_p1 RrC16640_p1 RrC19245_p1 RrC5528_p1 RrC2632_p2 RrC49_p5 RrC3991_p2 RrC6741_p1 RrC7654_p2 RrC5462_p2 RrC4253_p1 RrC21224_p2 RrC6267_p1 RrC6357_p3 RrC17244_p1 RrC4766_p3 RrC2856_p5 RrC16560_p1 RrC10038_p1 RrC8564_p3 RrC7698_p1 RrC10700_p2 RrC21253_p1 RrC938_p6
RrC798_p4 RrC2096_p4 RrC8140_p1 RrC844_p7 RrC1139_p1 RrC188_p1 RrC2004_p2 RrC21502_p1 RrC1911_p5 RrC4820_p1 RrC3796_p3 RrC1980_p4 RrC7037_p2 RrC641_p5 RrC11658_p1 RrC19222_p1 RrC20413_p1 RrC2671_p4 RrC21704_p1 RrC359_p4 RrC7220_p1 RrC4631_p1 RrC2965_p2 RrC1147_p2 RrC6065_p2
RrC21826_p1 RrC717_p3 RrC791_p4 RrC3813_p4 RrC1490_p5 RrC2163_p1 RrC22067_p1 RrC6463_p2 RrC4660_p2 RrC6452_p2 RrC7574_p1 RrC7197_p1 RrC23998_p1 RrC3379_p2 RrC396_p11 RrC199_p15 RrC2545_p3 RrC7189_p1 RrC7205_p3 RrC6999_p2 RrC8683_p2 RrC3742_p3 RrC317_p5 RrC12112_p1 RrC7568_p4
RrC4970_p2 RrC15576_p1 RrC2423_p1 RrC2914_p1 RrC6947_p3 RrC14072_p1 RrC9510_p2 RrC12505_p1 RrC3533_p1 RrC2172_p3 RrC2060_p5 RrC11536_p1 RrC1365_p5 RrC15515_p1 RrC2257_p2 RrC508_p1 RrC6584_p2 RrC1007_p4 RrC1122_p2 RrC9847_p5 RrC3222_p4 RrC38_p14 RrC7336_p1 RrC4758_p2 RrC1887_p2
RrC2945_p3 RrC41192_p1 RrC3406_p2 RrC1375_p3 RrC2755_p3 RrC12335_p1 RrC1326_p2 RrC9219_p1 RrC769_p6 RrC3694_p2 RrC20317_p1 RrC5009_p2 RrC350_p8 RrC3071_p6 RrC20579_p1 RrC933_p8 RrC20627_p1 RrC2307_p2 RrC4945_p2 RrC1372_p3 RrC7415_p1 RrC3919_p2 RrC11993_p2 RrC1620_p2 RrC34053_p1
RrC2626_p5 RrC17083_p1 RrC57_p6 RrC111_p3 RrC4137_p2 RrC4353_p1 RrC2993_p2 RrC798_p2 RrC2041_p3 RrC1313_p4 RrC991_p3 RrC2452_p4 RrC22913_p1 RrC34307_p1 RrC2561_p1 RrC7364_p1 RrC1775_p3 RrC2365_p2 RrC33959_p1 RrC2870_p1 RrC87_p9 RrC2287_p4 RrC9693_p1 RrC8813_p3 RrC3009_p3
RrC25081_p1 RrC4195_p5 RrC28604_p1 RrC457_p4 RrC37967_p1 RrC7861_p1 RrC6448_p1 RrC17113_p1 RrC2423_p2 RrC8517_p1 RrC6553_p1 RrC3413_p1 RrC8231_p3 RrC44_p9 RrC13554_p2 RrC2206_p1 RrC4587_p1 RrC2612_p4 RrC3847_p3 RrC1003_p7 RrC8798_p2 RrC3293_p2 RrC6188_p1 RrC17288_p1 RrC17697_p2
RrC1308_p4 RrC5306_p2 RrC4623_p1 RrC9267_p1 RrC9480_p1 RrC6044_p2 RrC6899_p2 RrC2305_p1 RrC18008_p1 RrC792_p6 RrC4834_p2 RrC3191_p1 RrC2542_p3 RrC1560_p2 RrC21195_p1 RrC2385_p3 RrC779_p6 RrC21781_p1 RrC862_p1 RrC1017_p5 RrC6438_p2 RrC8204_p1 RrC160_p5 RrC4270_p6 RrC12540_p2
RrC26123_p1 RrC10941_p1 RrC6355_p1 RrC21220_p1 RrC9440_p3 RrC10016_p1 RrC10506_p1 RrC1543_p4 RrC11580_p2 RrC16946_p2 RrC2544_p2 RrC5139_p1 RrC10264_p2 RrC18_p2 RrC41997_p1 RrC128_p1 RrC5885_p1 RrC10256_p2 RrC456_p7 RrC7317_p2 RrC14225_p1 RrC7066_p1 RrC3118_p1 RrC17_p9 RrC10689_p1
RrC182_p4 RrC2956_p2 RrC36386_p1 RrC3945_p3 RrC4393_p4 RrC38_p4 RrC1621_p5 RrC28968_p1 RrC14090_p1 RrC4092_p1 RrC12223_p2 RrC35724_p1 RrC4962_p1 RrC23595_p1 RrC8848_p2 RrC8713_p1 RrC2083_p3 RrC7996_p3 RrC8020_p1 RrC4896_p2 RrC1122_p6 RrC5958_p1 RrC961_p5 RrC96_p9 RrC17019_p1
RrC5865_p1 RrC336_p7 RrC7181_p1 RrC6071_p1 RrC3545_p3 RrC19474_p1 RrC4279_p2 RrC7113_p4 RrC3541_p1 RrC1236_p2 RrC62_p1 RrC2087_p2 RrC115_p9 RrC7941_p3 RrC541_p7 RrC11494_p2 RrC670_p4 RrC3037_p1 RrC9752_p2 RrC2019_p3 RrC19876_p1 RrC2785_p1 RrC451_p9 RrC2903_p1 RrC11388_p2
RrC29548_p1 RrC5499_p1 RrC5375_p2 RrC30762_p1 RrC2650_p4 RrC4096_p3 RrC21894_p1 RrC6002_p2 RrC12904_p1 RrC4988_p2 RrC2244_p2 RrC716_p4 RrC26344_p1 RrC246_p4 RrC8549_p1 RrC174_p4 RrC7921_p1 RrC1961_p3 RrC7731_p3 RrC38_p5 RrC6846_p1 RrC18884_p1 RrC6263_p1 RrC1397_p4 RrC23405_p1
RrC29517_p1 RrC10334_p2 RrC3887_p1 RrC1092_p3 RrC5199_p1 RrC1602_p4 RrC8905_p2 RrC28672_p1 RrC345_p2 RrC2118_p3 RrC1980_p7 RrC3733_p1 RrC27727_p1 RrC3846_p1 RrC1937_p3 RrC5408_p2 RrC17717_p1 RrC7185_p1 RrC10367_p1 RrC1039_p3 RrC6758_p1 RrC213_p9 RrC5553_p1 RrC120_p7 RrC1150_p2
RrC11_p12 RrC348_p5 RrC13766_p2 RrC16179_p1 RrC978_p3 RrC723_p6 RrC5401_p3 RrC597_p4 RrC5282_p3 RrC1539_p5 RrC798_p6 RrC421_p12 RrC54385_p1 RrC6586_p1 RrC1933_p3 RrC30624_p1 RrC3056_p1 RrC4584_p4 RrC906_p1 RrC8706_p1 RrC1849_p4 RrC7358_p1 RrC6315_p1 RrC3636_p2 RrC11588_p1
RrC11546_p1 RrC20249_p1 RrC791_p1 RrC2280_p3 RrC1619_p2 RrC4289_p3 RrC12789_p2 RrC589_p7 RrC3797_p1 RrC5518_p1 RrC16491_p1 RrC2034_p2 RrC2786_p3 RrC25956_p1 RrC9645_p2 RrC2315_p6 RrC18607_p1 RrC13205_p1 RrC2823_p4 RrC15890_p1 RrC3962_p2 RrC7704_p2 RrC2126_p3 RrC12223_p1 RrC37_p8
RrC3059_p1 RrC4267_p1 RrC623_p5 RrC4471_p2 RrC1227_p2 RrC13165_p2 RrC7529_p3 RrC1438_p4 RrC7611_p1 RrC15207_p1 RrC332_p5 RrC4063_p2 RrC11412_p1 RrC29559_p1 RrC2041_p7 RrC1886_p1 RrC9552_p1 RrC768_p3 RrC1351_p6 RrC2420_p1 RrC12857_p1 RrC10585_p3 RrC1575_p6 RrC6720_p2 RrC11743_p1
RrC13835_p1 RrC3507_p2 RrC4416_p4 RrC1853_p9 RrC1016_p3 RrC492_p9 RrC45519_p1 RrC8414_p3 RrC662_p5 RrC1179_p2 RrC4088_p3 RrC384_p6 RrC600_p6 RrC21948_p1 RrC5071_p1 RrC14309_p1 RrC8111_p1 RrC1184_p4 RrC4549_p2 RrC840_p1 RrC2719_p5 RrC1869_p6 RrC1946_p4 RrC27577_p1 RrC8512_p3
RrC2640_p2 RrC1583_p3 RrC6632_p3 RrC2373_p3 RrC9847_p2 RrC654_p7 RrC21783_p1 RrC9718_p1 RrC15486_p1 RrC725_p3 RrC1407_p4 RrC14827_p1 RrC7034_p4 RrC845_p1 RrC370_p6 RrC9696_p1 RrC1454_p1 RrC3755_p2 RrC1279_p4 RrC13406_p1 RrC1691_p5 RrC5255_p3 RrC2971_p4 RrC10832_p2 RrC169_p11
RrC13466_p3 RrC7818_p3 RrC774_p1 RrC103_p7 RrC84_p8 RrC1615_p1 RrC2481_p3 RrC5421_p3 RrC5984_p1 RrC1853_p1 RrC530_p5 RrC5744_p1 RrC5392_p2 RrC3464_p1 RrC5598_p2 RrC14982_p1 RrC6617_p1 RrC823_p5 RrC1706_p1 RrC30886_p1 RrC2133_p1 RrC1110_p7 RrC37_p2 RrC2335_p3 RrC364_p2
RrC33_p9 RrC12321_p1 RrC3058_p1 RrC305_p2 RrC17727_p1 RrC3488_p3 RrC13851_p1 RrC11794_p1 RrC37625_p1 RrC1980_p5 RrC1815_p5 RrC2829_p2 RrC636_p6 RrC3766_p2 RrC409_p2 RrC4003_p1 RrC22292_p1 RrC3093_p2 RrC9507_p2 RrC17816_p2 RrC2694_p2 RrC5621_p1 RrC11708_p1 RrC15303_p1 RrC32415_p1
RrC1672_p2 RrC5157_p3 RrC912_p4 RrC2364_p2 RrC643_p1 RrC6872_p2 RrC330_p4 RrC5941_p3 RrC13121_p1 RrC157_p1 RrC11268_p1 RrC245_p5 RrC490_p3 RrC1095_p3 RrC1647_p2 RrC4663_p4 RrC1394_p2 RrC5457_p1 RrC9709_p1 RrC922_p1 RrC2973_p4 RrC5351_p2 RrC4301_p2 RrC755_p4 RrC1239_p1
RrC1795_p4 RrC1818_p1 RrC5408_p3 RrC11895_p1 RrC12216_p1 RrC7187_p2 RrC10649_p1 RrC15693_p1 RrC907_p1 RrC7511_p1 RrC1645_p3 RrC4979_p1 RrC528_p7 RrC5350_p2 RrC2213_p2 RrC8838_p1 RrC20021_p1 RrC958_p6 RrC12462_p1 RrC421_p9 RrC30347_p1 RrC3775_p3 RrC908_p6 RrC102_p7 RrC261_p7
RrC123_p1 RrC842_p10 RrC2690_p3 RrC16931_p1 RrC663_p2 RrC1192_p2 RrC218_p9 RrC1743_p4 RrC2237_p4 RrC15945_p1 RrC21973_p1 RrC20091_p1 RrC2600_p2 RrC2149_p1 RrC2935_p4 RrC12511_p2 RrC6026_p2 RrC21582_p1 RrC2300_p4 RrC11618_p1 RrC21578_p1 RrC5999_p1 RrC892_p4 RrC18165_p1 RrC3316_p2
RrC543_p5 RrC1433_p2 RrC21221_p1 RrC16390_p1 RrC159_p1 RrC165_p9 RrC43440_p1 RrC8057_p2 RrC13806_p1 RrC483_p2 RrC487_p1 RrC7326_p1 RrC3162_p1 RrC1252_p2 RrC9715_p3 RrC60_p10 RrC9903_p1 RrC6895_p1 RrC1711_p2 RrC24751_p1 RrC18003_p1 RrC9774_p2 RrC5511_p2 RrC4159_p1 RrC20897_p1
RrC61_p9 RrC10236_p2 RrC15626_p2 RrC11248_p1 RrC7770_p3 RrC2294_p1 RrC14105_p1 RrC3507_p4 RrC11410_p2 RrC27967_p1 RrC15589_p1 RrC62886_p1 RrC4885_p3 RrC307_p8 RrC4439_p2 RrC12988_p1 RrC5712_p2 RrC353_p10 RrC20030_p1 RrC2668_p2 RrC1515_p3 RrC3386_p1 RrC3460_p2 RrC2652_p1 RrC17741_p1
RrC23904_p1 RrC4436_p1 RrC23747_p1 RrC2293_p3 RrC25463_p1 RrC18408_p1 RrC99_p5 RrC18537_p1 RrC20502_p1 RrC8475_p2 RrC4906_p1 RrC3_p14 RrC2568_p1 RrC411_p4 RrC908_p7 RrC5793_p3 RrC430_p6 RrC25_p1 RrC1353_p3 RrC12554_p2 RrC38188_p1 RrC13641_p1 RrC2695_p2 RrC1768_p3 RrC4393_p3
RrC1297_p4 RrC46_p4 RrC2271_p3 RrC8368_p2 RrC62919_p1 RrC1125_p3 RrC11958_p2 RrC34928_p1 RrC606_p10 RrC7978_p4 RrC19124_p1 RrC5295_p2 RrC2204_p2 RrC2645_p1 RrC4025_p1 RrC30333_p1 RrC11011_p1 RrC2124_p3 RrC11712_p1 RrC4270_p5 RrC11938_p1 RrC1654_p3 RrC869_p1 RrC7309_p2 RrC293_p2
RrC9524_p1 RrC46531_p1 RrC4223_p3 RrC3967_p1 RrC22785_p1 RrC2093_p1 RrC4309_p1 RrC778_p4 RrC9293_p1 RrC3097_p2 RrC2972_p4 RrC889_p2 RrC4350_p2 RrC12290_p1 RrC19869_p1 RrC18137_p1 RrC5379_p3 RrC2615_p2 RrC1105_p2 RrC17600_p1 RrC12991_p1 RrC5920_p1 RrC4443_p1 RrC13027_p1 RrC1027_p1
RrC3135_p3 RrC17675_p1 RrC363_p3 RrC26765_p1 RrC5613_p2 RrC1355_p4 RrC10259_p2 RrC4382_p5 RrC1500_p1 RrC10895_p1 RrC21071_p1 RrC418_p6 RrC660_p7 RrC7531_p2 RrC7827_p2 RrC23820_p1 RrC1698_p4 RrC7552_p1 RrC6603_p1 RrC5416_p4 RrC11_p13 RrC7715_p1 RrC11656_p1 RrC2964_p3 RrC5980_p2
RrC13481_p1 RrC16837_p2 RrC6094_p3 RrC7671_p1 RrC2090_p1 RrC939_p1 RrC13045_p1 RrC5638_p1 RrC19800_p2 RrC8602_p1 RrC2506_p1 RrC8670_p1 RrC881_p3 RrC9973_p1 RrC6579_p1 RrC1800_p3 RrC4501_p1 RrC2124_p2 RrC3335_p2 RrC14990_p2 RrC5792_p2 RrC58191_p1 RrC397_p4 RrC16779_p1 RrC5022_p2
RrC5326_p1 RrC726_p1 RrC6965_p2 RrC3852_p2 RrC738_p6 RrC14_p14 RrC2990_p3 RrC632_p2 RrC12468_p1 RrC2964_p2 RrC17737_p2 RrC1585_p2 RrC9488_p4 RrC2267_p4 RrC307_p10 RrC4992_p1 RrC14961_p1 RrC6461_p3 RrC4835_p3 RrC1152_p5 RrC15041_p1 RrC198_p2 RrC6213_p2 RrC5839_p4 RrC14186_p3
RrC4600_p1 RrC385_p9 RrC7081_p1 RrC298_p4 RrC1097_p3 RrC5120_p2 RrC2288_p2 RrC6974_p2 RrC17518_p2 RrC32587_p1 RrC628_p9 RrC29360_p1 RrC40181_p1 RrC116_p10 RrC11019_p1 RrC7852_p4 RrC6517_p1 RrC5753_p1 RrC9008_p1 RrC2137_p2 RrC438_p4 RrC488_p3 RrC10811_p2 RrC5405_p1 RrC68_p9
RrC639_p2 RrC934_p2 RrC3404_p2 RrC674_p10 RrC380_p9 RrC8522_p2 RrC427_p3 RrC13891_p2 RrC2433_p3 RrC347_p3 RrC7229_p2 RrC2861_p1 RrC1364_p5 RrC12371_p1 RrC1490_p6 RrC964_p1 RrC8786_p2 RrC181_p6 RrC19001_p1 RrC11140_p1 RrC7346_p1 RrC50568_p1 RrC2325_p2 RrC529_p4 RrC1064_p4
RrC5175_p2 RrC4812_p2 RrC7430_p1 RrC15095_p1 RrC613_p3 RrC19227_p1 RrC1822_p3 RrC5793_p2 RrC468_p7 RrC377_p7 RrC21345_p1 RrC3513_p1 RrC18806_p1 RrC28757_p2 RrC2306_p1 RrC6160_p2 RrC10882_p1 RrC15580_p2 RrC1391_p2 RrC14257_p1 RrC1664_p2 RrC2418_p3 RrC2822_p3 RrC40097_p1 RrC13718_p1
RrC319_p3 RrC21592_p1 RrC1857_p5 RrC1592_p1 RrC3505_p5 RrC25908_p1 RrC34956_p1 RrC4137_p1 RrC23368_p1 RrC5221_p2 RrC390_p5 RrC12439_p1 RrC10253_p2 RrC332_p1 RrC4882_p2 RrC295_p10 RrC10774_p1 RrC9711_p2 RrC6657_p2 RrC9359_p1 RrC1333_p5 RrC11835_p1 RrC1552_p3 RrC4317_p2 RrC6893_p1
RrC4730_p2 RrC2105_p2 RrC1777_p3 RrC6810_p2 RrC2832_p3 RrC195_p3 RrC13350_p1 RrC696_p4 RrC5358_p1 RrC7771_p1 RrC1176_p1 RrC5925_p1 RrC7622_p3
